Organism: Acer truncatum
Source: MapMan bin assignment (PLAZA 5.0)

Genes assigned to this bin (3):
- Atru.chr1.1803
- Atru.chr6.334
- Atru.chr12.1878

MapMan bin: Chromatin organisation > DNA methylation > RNA-independent DNA methylation > DNA methyltransferase (MET)
Identifier: 12.5.2.2
Parent bin: Chromatin organisation > DNA methylation > RNA-independent DNA methylation
